MapMan bin: Coenzyme metabolism > tetrapyrrol biosynthesis > protoporphyrin IX formation
Species: Asparagus officinalis
Database: MapMan bin assignment (PLAZA 5.0)
Identifier: 7.12.4
Parent bin: Coenzyme metabolism > tetrapyrrol biosynthesis
Child terms with annotated genes: Coenzyme metabolism > tetrapyrrol biosynthesis > protoporphyrin IX formation > uroporphyrinogen III decarboxylase (2); Coenzyme metabolism > tetrapyrrol biosynthesis > protoporphyrin IX formation > coproporphyrinogen III oxidase activities (2); Coenzyme metabolism > tetrapyrrol biosynthesis > protoporphyrin IX formation > protoporphyrinogen IX oxidase (1)

Coenzyme metabolism > tetrapyrrol biosynthesis > protoporphyrin IX formation > uroporphyrinogen III decarboxylase (2):
evm.TU.AsparagusV1_06.1016.V1.1, evm.TU.AsparagusV1_08.3368.V1.1

Coenzyme metabolism > tetrapyrrol biosynthesis > protoporphyrin IX formation > coproporphyrinogen III oxidase activities (2):
- evm.TU.AsparagusV1_02.958.V1.1
- evm.TU.AsparagusV1_08.2473.V1.1

Coenzyme metabolism > tetrapyrrol biosynthesis > protoporphyrin IX formation > protoporphyrinogen IX oxidase (1):
evm.TU.AsparagusV1_02.2266.V1.1
